Organism: Brassica rapa
Source: PlantRegMap (part 10 of 10)

Genes with the motif in their promoter, continued:
LOC103849195, LOC103870664, LOC103848059, LOC103851220, LOC103837600, LOC103828819, LOC103843465, LOC103844872, LOC103875096, LOC103854418, LOC103873690, LOC103846448, LOC103867138, LOC103845767, LOC103870242, LOC103840198, LOC103849893, LOC103863342, LOC103827880, LOC103845640, LOC103867370, LOC103838563, LOC103852919, LOC103843451, LOC103855136,
LOC103858020, LOC103862309, LOC103842112, LOC103867355, LOC103828301, LOC103867990, LOC103843615, LOC103834839, LOC103829003, LOC103838399, LOC103861042, LOC103853802, LOC103865487, LOC103873610, LOC103854715, LOC103839613, LOC103842040, LOC103866425, LOC103830845, LOC103848188, LOC103848348, LOC103858717, LOC103847215, LOC103860476, LOC103844068,
LOC103833943, LOC103858143, LOC103846601, LOC103856645, LOC103842644, LOC103863560, LOC103849259, LOC103852649, LOC103861387, LOC103829073, LOC103860212, LOC103874294, LOC103852019, LOC103845498, LOC103868838, LOC103842000, LOC103839919, LOC103852160, LOC103839420, LOC103870929, LOC103831231, LOC103834826, LOC103855469, LOC103837840, LOC103833140,
LOC103846610, LOC103857427, LOC103863243, LOC103842733, LOC103875119, LOC103858330, LOC103851147, LOC103864092, LOC103855475, LOC103831312, LOC103838963, LOC103847714, LOC103845029, LOC103842100, LOC103838141, LOC103848015, LOC103863327, LOC103835247, LOC103829642, LOC103841927, TRNAY-GUA, LOC103861155, LOC103830567, MIR5711, LOC103835591,
LOC103835738, LOC103854927, LOC103842477, LOC103852569, LOC103854481, LOC103857350, LOC103847485, LOC103841340, LOC103831812, LOC103863087, LOC103852955, LOC103858006, LOC103840719, LOC103833132, LOC103857314, LOC103848852, LOC103841907, LOC103840066, LOC103828249, LOC103838953, LOC103854175, LOC103832824, LOC103845199, LOC103873972, LOC103853628,
LOC103842627, LOC103837983, LOC103832405, LOC103863088, LOC103867812, LOC103874205, LOC103869509, LOC103836858, LOC103845748, LOC103849798, LOC103830031, LOC103839111, LOC103862212, LOC103840641, LOC103870927, LOC103837907, LOC103850186, LOC103852843, LOC103843030, LOC103866744, LOC103853430, LOC103869140, LOC103832351, LOC103875076, LOC103852571,
LOC103850420, LOC103858525, LOC103864107, LOC103868712, LOC103852795, LOC103827805, LOC103864099, LOC103834670, LOC103854606, LOC103831602, LOC103831193, LOC103863081, LOC103865471, LOC103852734, LOC103838986, LOC103872415, LOC103838921, LOC103836798, LOC103859249, LOC103858626, LOC103841395, LOC103848064, LOC103851860, LOC103854611, LOC103840650,
LOC103838121, LOC103845308, LOC103856907, LOC103860781, LOC103847341, LOC103861963, LOC103835386, LOC103833163, LOC103827728, LOC103858904, LOC103848062, LOC103852680, LOC103854934, LOC103843112, LOC103831757, LOC103833662, LOC103845815, LOC103833037, LOC103859665, LOC103871033, LOC103864688, LOC103833766, LOC103869066, LOC103834459, LOC103870274,
LOC103871214, LOC103873458, LOC103845280, LOC103837283, LOC103850399, LOC103829930, LOC103846628, LOC103874917, LOC103842899, LOC103868788, LOC103851606, LOC103846858, LOC103842799, LOC103871145, LOC103865341, LOC103875061, LOC103839443, LOC103867551, LOC103873722, LOC103862371, LOC103864159, LOC103829919, LOC103854087, LOC103860491, LOC103835905,
LOC103863471, LOC103827742, LOC103855302, LOC103842573, LOC103848262, LOC103863818, LOC103867617, LOC103868279, LOC103871648, LOC103851680, LOC103846751, LOC103828216, LOC103837701, LOC103863242, LOC103857262, LOC103843137, LOC103830170, LOC103839125, TRNAS-UGA, LOC103833301, LOC103830465, LOC103841892, LOC103875128, LOC103844622, LOC103871074,
LOC103861909, LOC103835937, LOC103845951, LOC103850208, LOC103832324, LOC103855372, LOC103838436, LOC103875237, LOC103832346, LOC103862126, LOC103830020, LOC103827779, LOC103856689, LOC103870992, LOC103844626, LOC103850495, LOC103839296, LOC103860891, LOC103831279, LOC103839044, LOC103867956, LOC103831916, LOC103835300, LOC103849868, LOC103834890,
LOC103844706, LOC103849048, LOC103839028, LOC103864213, LOC103841743, LOC103856936, LOC103850959, LOC103854358, LOC103874610, LOC103828768, LOC103830413, LOC103837006, LOC103854066, LOC103871689, LOC103856537, LOC103834112, LOC103872500, LOC103838091, LOC103249158, LOC103855258, LOC103863021, LOC103861759, LOC103853509, LOC103829469, LOC103847691,
LOC103838654, LOC103854137, LOC103846343, LOC103855362, LOC103833192, LOC103837965, LOC103869027, LOC103843350, LOC103859177, LOC103840840, LOC103860910, LOC103832392, LOC103859381, LOC103874232, LOC103861809, LOC103856456, LOC103835456, LOC103842670, LOC103833720, LOC103871813, LOC103872377, LOC103852627, LOC103867194, LOC103832253, LOC103866288,
LOC103842971, LOC103832399, LOC103850638, LOC103836239, LOC103864873, LOC103870893, LOC103870723, LOC103857509, LOC103861331, LOC103868837, LOC103829765, LOC103867144, LOC103857722, LOC103856752, LOC103831104, LOC103846330, LOC103833703, LOC103873777, LOC103870548, LOC103852163, LOC103855893, LOC103833131, LOC103845200, LOC103845439, LOC103863190,
LOC103858574, LOC103846667, LOC103875369, LOC103844092, LOC103834757, LOC103861452, LOC103829121, LOC103856038, LOC103868993, LOC103838153, LOC103856200, LOC103839025, LOC103854666, LOC103861536, LOC103867191, LOC103842319, LOC103844906, LOC103857655, LOC103854092, LOC103845438, LOC103836010, LOC103855528, LOC103862605, LOC103843777, LOC103829597,
LOC103837859, LOC103847202, LOC103836489, LOC103865234, LOC103865449, LOC103870389, LOC103848626, LOC103831671, LOC103845402, LOC103853484, LOC103867281, LOC103871845, LOC103869024, LOC103829936, LOC103843703, LOC103867796, LOC103874597, LOC103867085, LOC103833578, LOC103853378, LOC103829520, LOC103870295, LOC103863160, LOC103837905, LOC103831966,
LOC103853844, LOC103863052, LOC103850391, LOC103840893, LOC103864440, LOC103868067, LOC103869167, LOC103837369, LOC103873965, LOC103874851, LOC103835193, LOC103854449, LOC103832254, LOC103844974, LOC103837929, LOC103833851, LOC103840021, LOC103847167, LOC103843516, LOC103829340, LOC103852855, LOC103835125, LOC103829988, LOC103833803, LOC103869767,
LOC103828060, LOC103833305, LOC103831586, LOC103844524, LOC103875047, LOC103839270, LOC103853990, LOC103841162, LOC103867841, LOC103856555, LOC103863439, LOC103854918, LOC103873435, LOC103857340, LOC103836880, LOC103848712, LOC103833466, LOC103865687, LOC103831308, LOC103858234, LOC103842435, LOC103853978, LOC103850878, LOC103869088, LOC103860005,
LOC103839843, LOC103856758, LOC103833310, LOC103842962, LOC103870903, LOC103855305, LOC103865940, LOC103868141, LOC103872820, LOC103869680, LOC103855975, LOC103874206, LOC103861282, LOC103844603, LOC103830795, LOC103837670, LOC103867458, LOC103863119, LOC103835354, LOC103858178, LOC103844657, LOC103835314, LOC103846832, LOC103863188, LOC103854685,
LOC103868843, LOC103855268, LOC103850816, LOC103839998, LOC103874342, LOC103844556, LOC103865502, LOC103831283, LOC103836782, LOC103856850, LOC103835368, LOC103834512, LOC103861223, LOC103870621, LOC103861434, LOC103843170, LOC103875206, LOC103842570, LOC103839615, LOC103831250, LOC103868019, LOC103869921, LOC103838197, LOC103831587, LOC103835858,
LOC103840776, LOC103842070, LOC103867005, LOC103847708, LOC103830055, LOC103831080, LOC103859557, LOC103844677, LOC103858263, LOC103841651, LOC103850710, LOC103842049, LOC103848582, LOC103874289, LOC103874468, LOC103857621, LOC103831272, LOC103850999, TRNAS-AGA, LOC103862317, LOC103855610, LOC103849545, LOC103833737, LOC103847328, LOC103855023,
LOC103832511, LOC103862493, LOC103861063, LOC103842522, LOC103866451, LOC103837368, LOC103845473, LOC103859579, LOC103831357, LOC103831878, LOC103861744, LOC103840542, LOC103847899, LOC103844711, LOC103828845, LOC103830315, LOC103865465, LOC103864997, LOC103838425, LOC103853557, LOC103854678, LOC103842937, LOC103868973, LOC103844258, LOC103850201,
LOC103871843, LOC103866405, LOC103854204, LOC103848405, LOC103865816, LOC103833995, LOC103848625, LOC103852096, LOC103871502, LOC103842864, LOC103829917, LOC103849781, LOC103847383, LOC103869348, LOC103861560, LOC103870329, LOC103843087, LOC103870404, LOC103854585, LOC103859713, LOC103852102, TRNAP-AGG, LOC103858151, LOC103835097, LOC103859164,
LOC103832621, LOC103853832, LOC103866859, LOC103853029, LOC103868895, LOC103871642, LOC103862854, LOC103835230, LOC103835707, LOC103854115, LOC103838830, LOC103858719, LOC103864578, LOC103840651, LOC103832916, LOC103841443, LOC103829706, LOC103847906, LOC103853115, LOC103828268, LOC103836504, LOC103854705, LOC103828875, LOC103850441, LOC103838371,
LOC103849505, LOC103863630, LOC103847979, LOC103832382, LOC103836040, LOC103842618, LOC103856065, LOC103842936, LOC103866943, LOC103829961, LOC103847143, LOC103856089, LOC103869721, LOC103852451, LOC103863581, LOC103847060, LOC103846677, LOC103874353, LOC103861398, LOC103842510, LOC103855614, LOC103855657, LOC103852880, LOC103858856, LOC103868662,
LOC103841461, LOC103849474, LOC103832598, LOC103840188, LOC103856474, LOC103837471, LOC103862393, LOC103859378, LOC103852594, LOC103845614, LOC103852104, LOC103843244, LOC103866431, LOC103872309, LOC103866108, LOC103862094, LOC103832256, LOC103830945, LOC103841368, LOC103828277, LOC103839872, LOC103840721, LOC103871552, LOC103843643, LOC103827922,
LOC103859223, LOC103848109, LOC103829914, LOC103850294, LOC103843984, LOC103873547, LOC103846002, LOC103841510, LOC103851981, LOC103853749, LOC103862385, LOC103830163, LOC103866315, LOC103836017, LOC103874978, LOC103852458, LOC103834665, LOC103874934, LOC103860642, LOC103873165, LOC103834711, LOC103852414, LOC103842093, LOC103830930, LOC103855731,
LOC103860460, LOC103873403, LOC103871915, LOC103837246, LOC103856975, LOC103870107, LOC103862322, LOC103832334, LOC103836768, LOC103831550, LOC103864353, LOC103837309, LOC103845832, LOC103852683, LOC103850592, LOC103860564, LOC103869779, LOC103868311, LOC103849761, LOC103865703, LOC103870111, LOC103872584, LOC103868011, LOC103829064, LOC103834822,
LOC103861949, LOC103860903, LOC103853543, LOC103849856, LOC103844504, LOC103865242, LOC103837823, LOC103844920, LOC103859846, LOC103866139, LOC103868913, LOC103841526, LOC103859951, LOC103851240, LOC103873536, LOC103832678, LOC103858229, LOC103858669, LOC103847201, LOC103841600, LOC103853971, LOC103860636, LOC103866894, LOC103845863, LOC103873053,
LOC103855470, LOC103846485, LOC103868853, LOC103835677, LOC103851374, LOC103838228, LOC103869668, LOC103855790, LOC103862706, LOC103857396, LOC103842439, LOC103850105, LOC103872160, LOC103841940, LOC103839057, LOC103846348, LOC103870862, LOC103835164, LOC103868952, LOC103865401, LOC103863307, LOC103852772, LOC103834624, LOC103841552, LOC103862013,
LOC103851951, LOC103828450, LOC103853805, LOC103846035, LOC103872956, LOC103844096, LOC103847289, LOC103871954, LOC103859262, LOC103854245, LOC103832055, LOC103833591, LOC103830304, LOC103868842, LOC103833460, LOC103839278, LOC103872169, LOC103857043, LOC103836734, LOC103864588, LOC103867323, LOC103861986, LOC103836916, LOC103862832, LOC103839528,
LOC103867871, LOC103859161, LOC103867544, LOC103855741, LOC103860192, LOC103843506, LOC103858780, LOC103854580, LOC103847514, LOC103848149, LOC103849710, LOC103843835, LOC103872407, LOC103858751, LOC103847322, LOC103838435, LOC103858575, LOC103832095, LOC103832431, LOC103869480, LOC103850467, LOC103846458, LOC103842140, LOC103852767, LOC103871889,
LOC103866762, LOC103846630, LOC103843228, LOC103840165, LOC103872830, LOC103850874, LOC103845812, LOC103831598, LOC103834688, LOC103833535, LOC103860509, LOC103859833, LOC103857748, LOC103840455, LOC103868063, LOC103835212, LOC103846276, LOC103842462, LOC103865626, LOC103832035, LOC103833155, LOC103871362, LOC103829872, LOC103830445, LOC103855454,
LOC103832242, LOC103842171, LOC103855347, LOC103862370, LOC103859068, LOC103867195, LOC103852396, LOC103836490, LOC103862710, LOC103831940, LOC103828015, LOC103831911, LOC103851773, LOC103850825, LOC103836437, LOC103848161, LOC103836003, LOC103858227, LOC103875436, LOC103832647, LOC103839273, LOC103866034, LOC103841529, LOC103845310, LOC103853619,
LOC103865095, LOC103857970, LOC103875197, LOC103853258, LOC103860332, LOC103846472, LOC103872346, LOC103836707, LOC103857578, LOC103846814, LOC103837963, LOC103834149, LOC103857205, LOC103862747, LOC103855519, LOC103869521, LOC103836456, LOC103838954, LOC103840396, LOC103837842, LOC103860267, LOC103831556, LOC103852231, LOC103864017, LOC103848500,
LOC103840818, LOC103835163, LOC103859364, LOC103840152, LOC103846344, LOC103832837, LOC103847253, LOC103843564, LOC103851725, LOC103835291, LOC103849562, LOC103838374, LOC103866540, LOC103839312, LOC103838391, LOC103857257, LOC103861964, LOC103846719, LOC103834157, LOC103875133, LOC103829992, LOC103862348, LOC103871331, LOC103845251, LOC103871849,
LOC103838849, LOC103859641, LOC103872161, LOC103827790, LOC103838168, LOC103860163, LOC103831156, LOC103864006, LOC103848838, LOC103869447, LOC103829955, LOC103836238, LOC103874188, LOC103831186, LOC103867434, LOC103841547, LOC103859379, LOC103871709, LOC103840417, LOC103845421, LOC103872681, LOC103855012, LOC103860119, LOC103862654, LOC103841237,
LOC103871098, LOC103864471, LOC103835207, LOC103845285, LOC103873423, LOC103848917, LOC103829142, LOC103869253, LOC103852253, LOC103868947, LOC103835765, LOC103828757, LOC103850990, LOC103838367, LOC103863999, LOC103840076, LOC103834047, LOC103830085, LOC103849344, LOC103828729, LOC103847412, LOC103847840, LOC103836679, LOC103874673, LOC103854196,
LOC103864260, LOC103832075, LOC103842482, LOC103828001, LOC103836484, LOC103849756, LOC103832774, LOC103870300, LOC103831291, LOC103842481, LOC103835811, LOC103831792, LOC103850387, LOC103844912, LOC103853673, LOC103856400, LOC103856000, LOC103837440, LOC103865006, LOC103865611, LOC103869989, LOC103870944, LOC103862001, LOC103849869, LOC103864891,
LOC103851036, LOC103831481, LOC103863287, LOC103850581, LOC103846801, LOC103870743, LOC103834557, LOC103845864, LOC103831205, LOC103853728, LOC103863306, LOC103829732, LOC103855403, LOC103871155, LOC103861603, LOC103858089, LOC103844099, LOC103866769, LOC103847239, LOC103852952, LOC103834901, LOC103853179, LOC103846529, LOC103829724, LOC103857995,
LOC103832562, LOC103868298, LOC103831945, LOC103874200, LOC103863906, LOC103832126, LOC103839573, LOC103875031, LOC103834653, LOC103846981, LOC103872234, LOC103845010, LOC103844944, LOC103841870, LOC103858365, LOC103852983, LOC103870818, LOC103847600, LOC103853530, LOC103837815, LOC103832065, LOC103855041, LOC103841064, LOC103830239, LOC103871620,
LOC103872845, LOC103845352, LOC103865280, LOC103831572, LOC103851965, LOC103836559, LOC103869118, LOC103863252, LOC103835082, LOC103874829, LOC103839628, LOC103851844, LOC103831727, LOC103857285, LOC103836394, LOC103860866, LOC103841318, LOC103871180, LOC103846150, LOC103875232, LOC103848515, LOC103867759, LOC103854240, LOC103847241, LOC103858736,
LOC103868718, LOC103846871, LOC103873802, LOC103845839, LOC103865117, LOC103872573, LOC103845622, LOC103842445, LOC103867141, LOC103838631, LOC103832398, LOC103873190, LOC103837464, LOC103860914, LOC103871964, LOC103871279, LOC103870511, LOC103837635, LOC103863079, LOC103872565, LOC103857501, LOC103874923, LOC103831708, LOC103841417, LOC103829972,
LOC103832379, LOC103859084, LOC103862396, LOC103845734, LOC103842920, LOC103839173, LOC103838407, LOC103828391, LOC103864451, LOC103848864, LOC103853643, LOC103866389, LOC103832766, LOC103837690, LOC103832991, LOC103874357, LOC103857799, LOC103866839, LOC103859272, LOC103849057, LOC103843440, LOC103835767, LOC103831107, LOC103845296, LOC103831244,
LOC103870204, LOC103854594, LOC103858311, LOC103838196, LOC103844022, LOC103834377, LOC103871208, LOC103833428, LOC103848932, LOC103853262, LOC103846805, LOC103827917, LOC103828426, LOC103854783, LOC103867854, LOC103860689, LOC103875005, LOC103844083, LOC103853486, LOC103871339, LOC103859497, LOC103857343, LOC103830733, LOC103851569, LOC103862334,
LOC103857585, LOC103875225, LOC103867500, LOC103838412, LOC103852865, LOC103869099, LOC103860676, LOC103832211, LOC103830770, LOC103831768, LOC103852041, LOC103866500, LOC103830624, LOC103852005, LOC103853465, LOC103856255, LOC103835352, LOC103860014, LOC103836598, LOC103863186, LOC103871920, LOC103850716, LOC103841257, LOC103841531, LOC103847279,
LOC103842163, LOC103852485, LOC103863882, LOC103850285, LOC103845043, LOC103837827, LOC103851393, LOC103836830, LOC103852624, LOC103867568, LOC103834484, LOC103837366, LOC103856946, LOC103858862, LOC103837643, LOC103871113, LOC103833233, LOC103840054, LOC103863593, LOC103835753, LOC103861372, LOC103861446, LOC103858071, LOC103861579, LOC103841561,
LOC103830409, LOC103835834, LOC103839348, LOC103842004, LOC103841727, LOC103833491, LOC103859324, LOC103869642, LOC103853818, LOC103843548, LOC103874498, LOC103832433, LOC103856118, LOC103846636, LOC103867062, LOC103858019, LOC103837095, LOC103836931, LOC103868246, LOC103858252, LOC103846328, LOC103855622, LOC103851741, LOC103855746, LOC103841409,
LOC103852744, LOC103859703, LOC103827929, LOC103841400, LOC103829194, LOC103864177, LOC103842388, LOC103857735, LOC103854514, LOC103829483, LOC103842705, LOC103844897, LOC103848404, LOC103865784, LOC103835566, LOC103835198, LOC103854649, LOC103841802, LOC103842700, LOC103851205, LOC103832728, LOC103868968, LOC103830519, LOC103855881, LOC103850243,
LOC103872553, LOC103830428, LOC103833655, LOC103853948, LOC103870965, LOC103874403, LOC103848827, LOC103871623, LOC103871183, LOC103840299, LOC103872918, LOC103839153, LOC103846532, LOC103868462, LOC103848245, LOC103871065, LOC103869450, LOC103843349, LOC103858682, LOC103865174, LOC103836508, LOC103871284, LOC103853269, LOC103871752, LOC103832704,
LOC103870505, LOC103867708, LOC103836883, LOC103835741, LOC103867716, LOC103839781, LOC103873891, LOC103835137, LOC103869308, LOC103858116, LOC103841585, LOC103867601, LOC103839005, LOC103870647, LOC103864906, LOC103851542, LOC103872344, LOC103873204, LOC103872357, LOC103874578, LOC103827575, LOC103866543, LOC103849897, LOC103850670, LOC103875389,
LOC103835745, LOC103835761, LOC103845557, LOC103842008, LOC103867753, LOC103836337, LOC103859072, LOC103866873, LOC103850305, LOC103833255, LOC103851857, LOC103832908, LOC103834191, LOC103853014, LOC103832189, LOC103857498, LOC103868252, LOC103835394, LOC103870804, LOC103849537, LOC103872560, LOC103863395, LOC103828167, LOC103870680, LOC103842776,
LOC103839567, LOC103831155, LOC103838073, LOC103843885, LOC103847445, LOC103868964, LOC103875349, LOC103867350, LOC103858097, LOC103840601, LOC103837115, LOC103852640, LOC103853941, LOC103872612, LOC103860038, LOC103852179, LOC103865715, LOC103862252, LOC103835274, LOC103829087, LOC103852568, LOC103829218, LOC103867089, LOC103837092, LOC103827815,
LOC103830575, LOC103840930, LOC103843671, LOC103846757, LOC103841029, LOC103863103, LOC103868796, LOC103841977, LOC103875214, LOC103838596, LOC103846945, LOC103849142, LOC103835661, LOC103835381, LOC103832737, LOC103836509, LOC103850139, LOC103855873, LOC103835974, LOC103845797, LOC103874971, LOC103874719, LOC103861400, LOC103867402, LOC103845875,
LOC103839792, LOC103864431, LOC103858251, LOC103856908, LOC103850705, LOC103852070, LOC103838341, LOC103845385, LOC103869839, LOC103847730, LOC103846168, LOC103844568, LOC103832097, LOC103839981, LOC103874016, LOC103861594, LOC103843731, LOC103864316, LOC103866638, LOC103875459, LOC103828414, LOC103870806, LOC103847522, LOC103835429, LOC103870527,
LOC103854193, LOC103872452, LOC103840423, LOC103839291, LOC103853479, LOC103857672, LOC103860621, LOC103860423, LOC103844196, LOC103843323, LOC103861205, LOC103832370, LOC103829740, LOC103853807, LOC103870276, LOC103861379, LOC103853527, LOC103829379, LOC103852657, LOC103839889, LOC103866846, LOC103841392, LOC103875381, LOC103844053, LOC103844786,
LOC103840350, LOC103856432, LOC103864667, LOC103829563, LOC103832336, LOC103852490, LOC103845800, LOC103863753, LOC103842485, LOC103852343, LOC103858671, LOC103869087, LOC103838406, LOC103857300, LOC103861688, LOC103829993, LOC103851892, LOC103849460, LOC103845554, LOC103863442, LOC103833088, LOC103837296, LOC103845151, LOC103830249, LOC103870803,
LOC103857119, LOC103862248, LOC103852216, LOC103875440, LOC103856563, LOC103855597, LOC103850957, LOC103873130, LOC103856168, LOC103846117, LOC103845052, LOC103835209, LOC103837100, LOC103837723, LOC103847140, LOC103847093, LOC103875247, LOC103874115, LOC103857724, LOC103868826, LOC103860493, LOC103871928, LOC103867147, LOC103850168, LOC103852492,
LOC103861508, LOC103862844, LOC103858734, LOC103828351, LOC103856808, LOC103854640, LOC103862235, LOC103856540, LOC103848007, LOC103844573, LOC103836619, LOC103860346, LOC103846725, LOC103838115, LOC103870221, LOC103835099, LOC103844390, LOC103874025, LOC103853763, LOC103852039, LOC103843433, LOC103834497, LOC103873230, LOC103838543, LOC103831311,
LOC103864938, LOC103861025, LOC103848042, LOC103846716, LOC103839828, LOC103874506, LOC103854633, LOC103851078, LOC103845710, LOC103836945, LOC103835961, LOC103837936, LOC103837990, LOC103833344, LOC103857121, LOC103868225, LOC103855668, LOC103844160, LOC103863535, LOC103875238, LOC103855769, LOC103852044, LOC103846069, LOC103867507, LOC103873854,
LOC103864263, LOC103860834, LOC103868609, LOC103855100, LOC103852303, LOC103842822, LOC103838241, LOC103828152, LOC103840488, LOC103843824, LOC103861225, LOC103874893, LOC103858387, LOC103860960, LOC103846853, LOC103837278, LOC103834709, LOC103854978, LOC103871900, LOC103849810, LOC103867615, LOC103859536, LOC103848916, LOC103862269, LOC103859512,
LOC103832887, LOC103873051, LOC103828751, LOC103844259, LOC103842616, LOC103828173, LOC103856305, LOC103848970, LOC103870889, LOC103841170, LOC103864833, LOC103837658, LOC103842651, LOC103842080, LOC103866051, LOC103835219, LOC103856130, LOC103866003, LOC103863124, LOC103845214, LOC103827903, LOC103861599, LOC103838692, LOC103858118, LOC103858270,
LOC103863740, LOC103870941, LOC103856674, LOC103859920, LOC103828224, LOC103865643, LOC103862401, LOC103845356, LOC103859692, LOC103836319, LOC103861202, LOC103834430, LOC103856126, LOC103832827, LOC103865633, LOC103853576, LOC103875027, LOC103865134, LOC103841908, LOC103868072, LOC103850518, LOC103869961, LOC103846221, LOC103875063, LOC103829627,
LOC103858248, LOC103858500, LOC103868100, LOC103849052, LOC103850899, LOC103837334, LOC103872581, LOC103837273, LOC103843130, LOC103873366, LOC103834211, LOC103849380, LOC103869288, LOC103835872, LOC103842107

Regulon: LOC103858179 targets
